Organism: Lactuca sativa
Source: MapMan bin assignment (PLAZA 5.0)

Genes assigned to this bin (10):
Lsat_1_v5_gn_5_40941, Lsat_1_v5_gn_9_13880, Lsat_1_v5_gn_8_104261, Lsat_1_v5_gn_7_82860, Lsat_1_v5_gn_4_182701, Lsat_1_v5_gn_7_28840, Lsat_1_v5_gn_7_58040, Lsat_1_v5_gn_9_28860, Lsat_1_v5_gn_6_8680, Lsat_1_v5_gn_6_8700

MapMan bin: Protein homeostasis > proteolysis > metallopeptidase activities > M16 families > peptidase (Nardilysin-like)
Identifier: 19.4.5.4.2
Parent bin: Protein homeostasis > proteolysis > metallopeptidase activities > M16 families
